Organism: Brachypodium distachyon
Source: MapMan bin assignment (PLAZA 5.0)

Genes assigned to this bin (1):
- LOC100822169 (probable pterin-4-alpha-carbinolamine dehydratase, chloroplastic)

MapMan bin: Photosynthesis > calvin cycle > ribulose-1,5-bisphosphat carboxylase/oxygenase (RuBisCo) activity > RuBisCo assembly > assembly factor (RAF2)
Identifier: 1.2.1.2.6
Parent bin: Photosynthesis > calvin cycle > ribulose-1,5-bisphosphat carboxylase/oxygenase (RuBisCo) activity > RuBisCo assembly
